Organism: Pandoraea bronchicola. Proteins placed by automatic annotation (unreviewed entries).

Other members. Genes: mdoG_1 (PBR20603_00124, A0A5E5BMB5), opgH (PBR20603_03311, A0A5E5BVX8), mdoG_2 (PBR20603_03312, A0A5E5BYB9)

Pathway: osmoregulated periplasmic glucan (OPG) biosynthesis (glycan metabolism) in Pandoraea bronchicola.
